Organism: Streptomyces zinciresistens K42. Proteins placed by automatic annotation (unreviewed entries).

Member: N-acylneuraminate cytidylyltransferase (EC 2.7.7.43). Genes: SZN_22551 (G2GG76)
  an N-acylneuraminate + CTP = a CMP-N-acyl-beta-neuraminate + diphosphate [RHEA:11344]

Pathway: N-acetylneuraminate metabolism (amino-sugar metabolism) in Streptomyces zinciresistens K42.
